Lipoprotein biosynthesis (N-acyl transfer) in Methyloceanibacter methanicus

Class: Protein modification. Proteins placed by automatic annotation (unreviewed entries).

Member: apolipoprotein N-acyltransferase (EC 2.3.1.269). Genes: lnt (AUC68_01895, A0A1E3W275)
  N-terminal S-1,2-diacyl-sn-glyceryl-L-cysteinyl-[lipoprotein] + a glycerophospholipid = N-acyl-S-1,2-diacyl-sn-glyceryl-L-cysteinyl-[lipoprotein] + a 2-acyl-sn-glycero-3-phospholipid + H(+) [RHEA:48228]
